Organism: Canis familiaris

Inferred computationally, by protein orthology, from the curated human pathway; names of forms and residue numbers follow that pathway's proteins.

Steps, following the curated links (steps without a link are placed after those that make their inputs):

1. XIAP binds CASP3
2 BIRC4 + Caspase-3 → XIAP:Caspase-3
Location: cytosol
Inhibitors (-): DIABLO:XIAP:Caspase-3
Where:
  Caspase-3 = complex of 2 CASP3(29-175):CASP3(176-277)
  CASP3(29-175):CASP3(176-277) = complex of CASP3(29-175), CASP3(176-277)
  XIAP:Caspase-3 = complex of 2 BIRC4, Caspase-3
  DIABLO:XIAP:Caspase-3 = complex of XIAP:Caspase-3, DIABLO dimer
  DIABLO dimer = complex of 2 DIABLO
PMID: 11230124, 15650747, 11257231
Follows, from another pathway: Cleavage of Procaspase-3 by the apoptosome

2. SEPT4 binds XIAP
SEPT4 dimer + BIRC4 → SEPT4 dimer:XIAP
Location: cytosol
Where:
  SEPT4 dimer = complex of 2 SEPTIN4
  SEPT4 dimer:XIAP = complex of BIRC4, 2 SEPTIN4
PMID: 21949740, 15029247, 21695558
Follows, from another pathway: Release of SEPT4 from mitochondria

3. XIAP binds CASP7
2 BIRC4 + Caspase-7 → XIAP:Caspase-7
Location: cytosol
Inhibitors (-): DIABLO dimer
Where:
  Caspase-7 = complex of 2 CASP7(24-198):CASP7(207-303)
  CASP7(24-198):CASP7(207-303) = complex of CASP7(207-303), CASP7(24-198)
  XIAP:Caspase-7 = complex of 2 BIRC4, Caspase-7
PMID: 15650747, 18521960, 11257230, 11257231
Follows, from another pathway: Cleavage of Procaspase-7 by the apoptosome

Genes (sub-pathways included) (5): BIRC4, CASP3, CASP7, DIABLO, SEPTIN4

Name of the pathway: SMAC, XIAP-regulated apoptotic response
Reactome R-CFA-111469

Part of: Apoptotic factor-mediated response
Sub-pathways:
- SMAC (DIABLO) binds to IAPs (followed by: SMAC(DIABLO)-mediated dissociation of IAP:caspase complexes)
- SMAC(DIABLO)-mediated dissociation of IAP:caspase complexes

PMID: 15077149, 12042762